Virion - Hepatitis viruses - Rhinopithecus bieti (black snub-nosed monkey)
KEGG pathway rbb03272
Organism: Rhinopithecus bieti (black snub-nosed monkey) (Eukaryotes > Animals > Mammals > Primates)
Genes are placed on KEGG's reference pathway by orthology. The organism may not use every step.
Class: Genetic Information Processing > Information processing in viruses

Genes:
- DPP4 (108517716): dipeptidyl peptidase 4 isoform X1 [K01278; EC 3.4.14.5]
- EGFR (108522039): epidermal growth factor receptor isoform X1 [K04361; EC 2.7.10.1]
- CLDN11 (108513143): claudin-11 [K06087]
- CLDN7 (108514303): claudin-7 [K06087]
- CLDN2 (108516553): claudin-2 [K06087]
- CLDN24 (108516742): putative claudin-24 [K06087]
- 108516749: claudin-22 [K06087]
- CLDN3 (108517371): LOW QUALITY PROTEIN: claudin-3 [K06087]
- CLDN17 (108517988): claudin-17 [K06087]
- CLDN8 (108518005): claudin-8 [K06087]
- CLDN5 (108518375): claudin-5 [K06087]
- CLDN15 (108518934): claudin-15 [K06087]
- CLDN10 (108519926): claudin-10 isoform X1 [K06087]
- 108522955: claudin-6 [K06087]
- 108522956: claudin-9 [K06087]
- CLDN9 (108523322): LOW QUALITY PROTEIN: claudin-9 [K06087]
- CLDN6 (108523323): LOW QUALITY PROTEIN: claudin-6 [K06087]
- CLDN4 (108526524): claudin-4 isoform X1 [K06087]
- CLDN19 (108530370): claudin-19 isoform X1 [K06087]
- CLDN1 (108530477): claudin-1 [K06087]
- CLDN16 (108530478): claudin-16 [K06087]
- CLDN25 (108536369): putative claudin-25 [K06087]
- CLDN12 (108540572): claudin-12 [K06087]
- CLDN34 (108540605): claudin-34 [K06087]
- CLDN20 (108542156): claudin-20 [K06087]
- CLDN14 (108543832): claudin-14 [K06087]
- CLDN23 (108543866): LOW QUALITY PROTEIN: claudin-23 [K06087]
- CLDN18 (108544615): claudin-18 isoform X1 [K06087]
- OCLN (108541190): occludin [K06088]
- HSPG2 (108538399): LOW QUALITY PROTEIN: basement membrane-specific heparan sulfate proteoglycan core protein [K06255]
- CD9 (108536509): CD9 antigen [K06460]
- CD63 (108516031): CD63 antigen [K06497]
- CD81 (108538150): CD81 antigen [K06508]
- LAMP1 (108521829): lysosome-associated membrane glycoprotein 1 [K06528]
- LAMP2 (108522825): LOW QUALITY PROTEIN: lysosome-associated membrane glycoprotein 2 [K06528]
- EPCAM (108512670): epithelial cell adhesion molecule [K06737]
- TSG101 (108519244): LOW QUALITY PROTEIN: tumor susceptibility gene 101 protein [K12183]
- CHMP4B (108533621): charged multivesicular body protein 4b [K12194]
- CHMP4A (108540933): LOW QUALITY PROTEIN: charged multivesicular body protein 4a [K12194]
- 108514504: vacuolar protein sorting-associated protein 4A isoform X1 [K12196]
- VPS4B (108526371): vacuolar protein sorting-associated protein 4B [K12196]
- CHMP1B (108527486): charged multivesicular body protein 1b [K12197]
- CHMP1A (108529182): charged multivesicular body protein 1a [K12197]
- PDCD6IP (108542766): programmed cell death 6-interacting protein isoform X1 [K12200]
- LDLR (108527932): low-density lipoprotein receptor [K12473]
- SCARB1 (108540546): scavenger receptor class B member 1 isoform X1 [K13885]
- SLC10A1 (108520275): sodium/bile acid cotransporter [K14341]
- CHMP7 (108537965): charged multivesicular body protein 7 [K15053]
- IST1 (108529166): IST1 homolog isoform X1 [K19476]
- TGOLN2 (108519779): trans-Golgi network integral membrane protein [K27870]
